Cell wall organisation > cutin and suberin > export > cuticular lipid transfer accessory factor (LTPG)
Solanum lycopersicum, MapMan bin assignment (PLAZA 5.0)

Identifier: 21.9.4.4
Parent bin: Cell wall organisation > cutin and suberin > export

Genes assigned to this bin (1):
- Solyc05g015490.4
